Organism: Phaeobacter gallaeciensis. Proteins placed by automatic annotation (unreviewed entries).

Sub-pathway: L-homocysteine from O-succinyl-L-homoserine
Step 1 of 1. Genes: metZ (JL2886_00830, A0A1B0ZNT8)
  O-succinyl-L-homoserine + hydrogen sulfide = L-homocysteine + succinate [RHEA:27826]

Sub-pathway: L-homoserine from L-aspartate
Step 1 of 3: aspartate kinase (EC 2.7.2.4). Genes: lysC (JL2886_00826, A0A1B0ZNM5)
  L-aspartate + ATP = 4-phospho-L-aspartate + ADP [RHEA:23776]
Step 2 of 3: aspartate-semialdehyde dehydrogenase (EC 1.2.1.11). Genes: asd (JL2886_01772, A0A1B0ZRB0)
  L-aspartate 4-semialdehyde + phosphate + NADP(+) = 4-phospho-L-aspartate + NADPH + H(+) [RHEA:24284]

Sub-pathway: O-acetyl-L-homoserine from L-homoserine
Step 1 of 1: homoserine O-acetyltransferase (EC 2.3.1.31). Genes: metA (JL2886_00085, A0A1B0ZLI8)
  L-homoserine + acetyl-CoA = O-acetyl-L-homoserine + CoA [RHEA:13701]

Not placed at a step:
Other members. Genes: JL2886_00938 (A0A1B0ZNV2)

Pathway: L-methionine biosynthesis via de novo pathway (amino-acid biosynthesis) in Phaeobacter gallaeciensis.
